Organism: Erigeron canadensis
Source: MapMan bin assignment (PLAZA 5.0)

Subgroup 1 (3):
ECA236G3036, ECA247G0362, ECA248G3885

Subgroup 2 (4):
ECA232G2595, ECA234G4284, ECA240G2177, ECA234G3353

Subgroup 3 (5):
ECA232G0273, ECA232G2158, ECA232G3257, ECA232G3927, ECA247G3285

Subgroup 4 (1):
ECA236G4599

MapMan bin: Lipid metabolism > lipid degradation > triacylglycerol lipase activities > diacyl-/triacylglycerol lipase activities
Identifier: 5.7.1.2
Parent bin: Lipid metabolism > lipid degradation > triacylglycerol lipase activities
Child terms with annotated genes: Lipid metabolism > lipid degradation > triacylglycerol lipase activities > diacyl-/triacylglycerol lipase activities > lipase (Patatin/SDP) (3); Lipid metabolism > lipid degradation > triacylglycerol lipase activities > diacyl-/triacylglycerol lipase activities > lipase (LIP) (4); Lipid metabolism > lipid degradation > triacylglycerol lipase activities > diacyl-/triacylglycerol lipase activities > lipase (OBL) (5); Lipid metabolism > lipid degradation > triacylglycerol lipase activities > diacyl-/triacylglycerol lipase activities > lipase (ATGL) (1)
